DNA replication in Haloarchaeobius iranensis

Class: Genetic information processing. Proteins placed by automatic annotation (unreviewed entries).

Member: ribonucleoside-diphosphate reductase (EC 1.17.4.1). Genes: SAMN05192554_105174 (A0A1G9V3K1)
  a 2'-deoxyribonucleoside 5'-diphosphate + [thioredoxin]-disulfide + H2O = a ribonucleoside 5'-diphosphate + [thioredoxin]-dithiol [RHEA:23252]
